Organism: Collimonas arenae. Proteins placed by automatic annotation (unreviewed entries).

Sub-pathway: acetoacetate from (S)-3-hydroxy-3-methylglutaryl-CoA
Step 1 of 1: hydroxymethylglutaryl-CoA lyase (EC 4.1.3.4). Genes: LT85_4847 (A0A0A1FJT9), CAter282_4478 (A0A127PXZ1)
  (3S)-3-hydroxy-3-methylglutaryl-CoA = acetoacetate + acetyl-CoA [RHEA:24404]

Pathway: (S)-3-hydroxy-3-methylglutaryl-CoA degradation (metabolic intermediate metabolism) in Collimonas arenae.
